Butanoate metabolism - Paraburkholderia atlantica CCGE1002
KEGG pathway bge00650
Organism: Paraburkholderia atlantica CCGE1002 (Prokaryotes > Bacteria > Betaproteobacteria > Paraburkholderia)
Genes are placed on KEGG's reference pathway by orthology. The organism may not use every step.
Class: Metabolism > Carbohydrate metabolism

## Ketone body biosynthesis, acetyl-CoA => acetoacetate/3-hydroxybutyrate/acetone (module M00088, partly present)
1) Acetyl-CoA <=> Acetoacetyl-CoA. 2 Acetyl-CoA <=> CoA + Acetoacetyl-CoA (R00238, EC 2.3.1.9). Catalysed by acetyl-CoA C-acetyltransferase: BC1002_4068, BC1002_4078, BC1002_0196, BC1002_1413, BC1002_1419, BC1002_1474, BC1002_1214, BC1002_5652.
2) Acetoacetyl-CoA + Acetyl-CoA => (S)-3-Hydroxy-3-methylglutaryl-CoA. Reaction R01978. No gene is listed for this step.
3) (S)-3-Hydroxy-3-methylglutaryl-CoA => Acetoacetate + Acetyl-CoA. (S)-3-Hydroxy-3-methylglutaryl-CoA <=> Acetyl-CoA + Acetoacetate (R01360, EC 4.1.3.4). Catalysed by hydroxymethylglutaryl-CoA lyase: BC1002_5817, BC1002_0184, BC1002_0581, BC1002_5140, BC1002_7090.
4) Acetoacetate <=> (R)-3-Hydroxybutanoate. (R)-3-Hydroxybutanoate + NAD+ <=> Acetoacetate + NADH + H+ (R01361, EC 1.1.1.30). Catalysed by 3-hydroxybutyrate dehydrogenase: BC1002_1010.
5) From the product of step 3: Acetoacetate => Acetone. Reaction R01366. No gene is listed for this step.

## Further reactions
- Succinate semialdehyde => Succinate. Succinate semialdehyde + NAD+ + H2O <=> Succinate + NADH + H+ (R00713, EC 1.2.1.16). Catalysed by succinate-semialdehyde dehydrogenase / glutarate-semialdehyde dehydrogenase: BC1002_4059, BC1002_4549, BC1002_4154, BC1002_1636, BC1002_6970.
- Succinate semialdehyde => Succinate. Succinate semialdehyde + NADP+ + H2O <=> Succinate + NADPH + H+ (R00714, EC 1.2.1.16, 1.2.1.79). Catalysed by succinate-semialdehyde dehydrogenase / glutarate-semialdehyde dehydrogenase: BC1002_4059, BC1002_4549, BC1002_4154, BC1002_1636, BC1002_6970.
- Acetoacetate <=> Acetoacetyl-CoA. Succinyl-CoA + Acetoacetate <=> Succinate + Acetoacetyl-CoA (R00410, EC 2.8.3.5). Catalysed by 3-oxoacid CoA-transferase subunit A: BC1002_2005; 3-oxoacid CoA-transferase subunit B: BC1002_2004.
- Propan-2-ol <=> Acetone. Propan-2-ol + NAD+ <=> Acetone + NADH + H+ (R10703, EC 1.1.1.-). Catalysed by alcohol dehydrogenase: BC1002_1574.
- Succinate <=> Fumarate. Quinone + Succinate <=> Hydroquinone + Fumarate (R02164, EC 1.3.5.1). Catalysed by succinate dehydrogenase flavoprotein subunit: BC1002_5199; succinate dehydrogenase iron-sulfur subunit: BC1002_5200, BC1002_6385; succinate dehydrogenase cytochrome b subunit: BC1002_5197; succinate dehydrogenase membrane anchor subunit: BC1002_5198.
- (R)-Malate <=> Pyruvate. (R)-Malate + NAD+ <=> Pyruvate + CO2 + NADH + H+ (R00215, EC 1.1.1.83). Catalysed by tartrate dehydrogenase/decarboxylase / D-malate dehydrogenase: BC1002_4548, BC1002_3331, BC1002_5049.
- Pyruvate => (S)-2-Acetolactate. (S)-2-Acetolactate + CO2 <=> 2 Pyruvate (R00226, EC 2.2.1.6). Catalysed by acetolactate synthase I/II/III large subunit: BC1002_3090, BC1002_0876, BC1002_0941; acetolactate synthase I/III small subunit: BC1002_0942.
- Butanal => Butanoyl-CoA. Butanal + CoA + NAD+ <=> Butanoyl-CoA + NADH + H+ (R01172, EC 1.2.1.10). Catalysed by acetaldehyde dehydrogenase: BC1002_4114, BC1002_4721.
- Butanoyl-CoA => Crotonoyl-CoA. Butanoyl-CoA + FAD <=> FADH2 + Crotonoyl-CoA (R01175, EC 1.3.8.1). Catalysed by butyryl-CoA dehydrogenase: BC1002_0194.
- Crotonoyl-CoA => Butanoyl-CoA. Butanoyl-CoA + NAD+ <=> Crotonoyl-CoA + NADH + H+ (R01171, EC 1.3.1.44). Catalysed by enoyl-[acyl-carrier protein] reductase / trans-2-enoyl-CoA reductase (NAD+): BC1002_1544.
- Crotonoyl-CoA <=> (S)-3-Hydroxybutanoyl-CoA. (S)-3-Hydroxybutanoyl-CoA <=> Crotonoyl-CoA + H2O (R03026, EC 4.2.1.17). Catalysed by enoyl-CoA hydratase: BC1002_2744.
- (S)-3-Hydroxybutanoyl-CoA <=> Acetoacetyl-CoA. (S)-3-Hydroxybutanoyl-CoA + NAD+ <=> Acetoacetyl-CoA + NADH + H+ (R01975, EC 1.1.1.35). Catalysed by 3-hydroxyacyl-CoA dehydrogenase: BC1002_0381, BC1002_1988, BC1002_1473, BC1002_4079.
- (S)-3-Hydroxybutanoyl-CoA <=> Acetoacetyl-CoA. (S)-3-Hydroxybutanoyl-CoA + NADP+ <=> Acetoacetyl-CoA + NADPH + H+ (R01976, EC 1.1.1.157). Catalysed by 3-hydroxybutyryl-CoA dehydrogenase: BC1002_0984, BC1002_5178, BC1002_6721.
- (R)-3-Hydroxybutanoyl-CoA <=> Acetoacetyl-CoA. (R)-3-Hydroxybutanoyl-CoA + NADP+ <=> Acetoacetyl-CoA + NADPH + H+ (R01977, EC 1.1.1.36). Catalysed by acetoacetyl-CoA reductase: BC1002_6070, BC1002_6131, BC1002_1414, BC1002_3301, BC1002_6627.
- (R)-3-Hydroxybutanoyl-CoA <=> Crotonoyl-CoA. (R)-3-Hydroxybutanoyl-CoA <=> Crotonoyl-CoA + H2O (R03027, EC 4.2.1.55). Catalysed by 3-hydroxybutyryl-CoA dehydratase: BC1002_3440, BC1002_5759, BC1002_5762.
- (R)-3-Hydroxybutanoyl-CoA <=> Poly-beta-hydroxybutyrate. n (R)-3-Hydroxybutanoyl-CoA <=> Poly-beta-hydroxybutyrate + n CoA (R04254, EC 2.3.1.304). Catalysed by poly[(R)-3-hydroxyalkanoate] polymerase subunit PhaC: BC1002_3441, BC1002_1412.
- Poly-beta-hydroxybutyrate <=> (R)-3-((R)-3-Hydroxybutanoyloxy)butanoate. Poly-beta-hydroxybutyrate + H2O <=> Poly[(R)-3-hydroxybutanoate]x + (R)-3-((R)-3-Hydroxybutanoyloxy)butanoate (R05118, EC 3.1.1.75). Catalysed by poly(3-hydroxybutyrate) depolymerase: BC1002_0866, BC1002_5180, BC1002_6127.
- (R)-3-((R)-3-Hydroxybutanoyloxy)butanoate <=> (R)-3-Hydroxybutanoate. (R)-3-((R)-3-Hydroxybutanoyloxy)butanoate + H2O <=> 2 (R)-3-Hydroxybutanoate (R00048, EC 3.1.1.22). Catalysed by hydroxybutyrate-dimer hydrolase: BC1002_1604.
- 4-Hydroxybutanoic acid <=> Succinate semialdehyde. 4-Hydroxybutanoic acid + NAD+ <=> Succinate semialdehyde + NADH + H+ (R01644, EC 1.1.1.61). Catalysed by 4-hydroxybutyrate dehydrogenase: BC1002_2056.
- Maleic acid <=> Fumarate (R01087, EC 5.2.1.1). Catalysed by maleate isomerase: BC1002_4833, BC1002_6021.
- Succinyl-CoA <=> Succinate. Succinyl-CoA + Acetate <=> Acetyl-CoA + Succinate (R10343, EC 2.8.3.18). Catalysed by succinyl-CoA:acetate CoA-transferase: BC1002_3634.

## Compounds on the reference map, across all species
Pyruvate; Acetyl-CoA; L-Glutamate; 2-Oxoglutarate; Succinate; Succinyl-CoA; Fumarate; Methanol; Butanoyl-CoA; Acetoacetate; Acetone; Succinate semialdehyde; Butanoic acid; Acetoacetyl-CoA; 4-Aminobutanoate; (S)-3-Hydroxy-3-methylglutaryl-CoA; (R)-Malate; Diacetyl; (R)-Acetoin; Crotonoyl-CoA; 4-Hydroxybutanoic acid; (R)-3-Hydroxybutanoate; (S)-3-Hydroxybutanoyl-CoA; Maleic acid; Butanal; (S)-Acetoin; Propan-2-ol; Vinylacetyl-CoA; Glutaconyl-1-CoA; Butanoylphosphate; 2-Hydroxyglutarate; (R,R)-Butane-2,3-diol; (S,S)-Butane-2,3-diol; 2-Hydroxyglutaryl-CoA; (R)-3-Hydroxybutanoyl-CoA; (R)-3-((R)-3-Hydroxybutanoyloxy)butanoate; (S)-2-Acetolactate; 1-Butanol; Poly-beta-hydroxybutyrate; 3-Butynoate; 3-Butyn-1-al; 3-Butyn-1-ol; 4-Hydroxybutyryl-CoA; Methyl acetate; meso-2,3-Butanediol; Propane; Butane

## Related pathways
- Glycolysis / Gluconeogenesis; Citrate cycle (TCA cycle); Alanine, aspartate and glutamate metabolism; Arginine and proline metabolism; Pyruvate metabolism; Vitamin B6 metabolism
